Pathway: DNA replication - Nestor notabilis (Kea)
KEGG pathway nnt03030
Organism: Nestor notabilis (Kea) (Eukaryotes > Animals > Birds > Psittaciformes)
Genes are placed on KEGG's reference pathway by orthology. The organism may not use every step.
Class: Genetic Information Processing > Replication and repair

[Genes]
- SSBP1 (104400540): single-stranded DNA-binding protein, mitochondrial [K03111]
- RNASEH1 (104404922): ribonuclease H1 [K03469; EC 3.1.26.4]
- RPA1 (104408189): replication protein A 70 kDa DNA-binding subunit [K07466]
- PCNA (104409840): proliferating cell nuclear antigen [K04802]
- DNA2 (104411517): DNA replication ATP-dependent helicase/nuclease DNA2 [K10742; EC 5.6.2.3, 3.1.-.-]
- FEN1 (104413272): flap endonuclease 1 [K04799; EC 3.1.-.-]
- POLA1 (104411738): DNA polymerase alpha catalytic subunit [K02320; EC 2.7.7.7]
- POLA2 (104407659): DNA polymerase alpha subunit B [K02321]
- PRIM2 (104411747): DNA primase large subunit [K02685]
- POLD2 (104405633): DNA polymerase delta subunit 2 [K02328]
- POLD3 (104413639): LOW QUALITY PROTEIN: DNA polymerase delta subunit 3 [K03504]
- POLE (104408100): LOW QUALITY PROTEIN: DNA polymerase epsilon catalytic subunit A [K02324; EC 2.7.7.7]
- POLE2 (104411465): DNA polymerase epsilon subunit 2 [K02325; EC 2.7.7.7]
- POLE3 (104411959): DNA polymerase epsilon subunit 3 [K02326; EC 2.7.7.7]
- MCM2 (104399810): DNA replication licensing factor MCM2 [K02540; EC 5.6.2.3]
- MCM3 (104408972): DNA replication licensing factor MCM3 [K02541; EC 5.6.2.3]
- MCM4 (104399158): DNA replication licensing factor MCM4 [K02212; EC 5.6.2.3]
- MCM5 (104411755): DNA replication licensing factor MCM5 [K02209; EC 5.6.2.3]
- MCM6 (104411668): DNA replication licensing factor MCM6 [K02542; EC 5.6.2.3]
- RPA2 (104399313): replication protein A 32 kDa subunit [K10739]
- RPA3 (104399993): replication protein A 14 kDa subunit [K10740]
- RFC1 (104411502): replication factor C subunit 1 [K10754]
- RFC4 (104405504): replication factor C subunit 4 [K10755]
- RFC2 (104406345): replication factor C subunit 2 [K10755]
- RFC3 (104399484): replication factor C subunit 3 [K10756]
- RFC5 (104407382): replication factor C subunit 5 [K10756]
- RNASEH2B (104410290): LOW QUALITY PROTEIN: ribonuclease H2 subunit B [K10744]
